Organism: Hordeum vulgare
Source: MapMan bin assignment (PLAZA 5.0)

Genes assigned to this bin (6):
Horvu_MOREX_2H01G282500, Horvu_MOREX_2H01G521500, Horvu_MOREX_3H01G664300, Horvu_MOREX_3H01G665300, Horvu_MOREX_3H01G665400, Horvu_MOREX_6H01G440000

MapMan bin: Phytohormone action > signalling peptides > CRP (cysteine-rich-peptide) category > RALF/RALFL-peptide activity > receptor CrRLK1L chaperone (LLG)
Identifier: 11.10.2.4.3
Parent bin: Phytohormone action > signalling peptides > CRP (cysteine-rich-peptide) category > RALF/RALFL-peptide activity
